Target: Lsr
Organism: Rattus norvegicus (translated from human by orthology)
Evidence: text mining, prediction, high-throughput screens or automatic expansion of pathway diagrams; not curated as such by hand
Identifier: Q9WU74
Protein name: Lipolysis-stimulated lipoprotein receptor

Text-mined or predicted regulation:
Transcription factors without a cited paper, each regulates transcription of Lsr: A0A0G2JXN7, A6IBW0, A6ILF7, A6J8V5, A6JIQ4, A6KID6, Batf, Bcl11a, Bclaf1, Chd2, E2f6, Ebf1, Max, Mef2a, Mef2c, Myc, Nfe2, Nfkb1, Nrf1, Pax5, Rad21, Rxra, Sin3a, Smc3, Sp1, Spi1, Taf1, Taf7, Tal1, Tbp, Tcf12, Usf2, Wrnip1, Yy1 [ENCODE-distal]; A0A8I5ZJF5, A6HRJ3, Smad5, Srebf1, Srebf2, Zhx2, Znf740 [ReMap, DoRothEA confidence D]; A0A8I5ZMQ8, E2f4 [ENCODE-distal, PAZAR, DoRothEA confidence D]; Egr1 [ENCODE-distal, PAZAR, ReMap, DoRothEA confidence B]; Ep300, Jund, Zeb1 [ENCODE-distal, ENCODE-proximal]; Foxa1 [ARACNe-GTEx, ENCODE-proximal, PAZAR, DoRothEA confidence D]; Hnf4a [ARACNe-GTEx, PAZAR, DoRothEA confidence D]; Klf5 [ARACNe-GTEx, ReMap, DoRothEA confidence C]; Mitf, Tfap2c [PAZAR, DoRothEA confidence D]; Tp53 [RegNetwork, TRED, DoRothEA confidence D]